MapMan bin: Multi-process regulation > phosphatidylinositol and inositol phosphate system
Species: Spirodela polyrhiza
Database: MapMan bin assignment (MapMan store resource 545)
Identifier: 27.6
Parent bin: Multi-process regulation
Child terms with annotated genes: Multi-process regulation > phosphatidylinositol and inositol phosphate system > biosynthesis (37); Multi-process regulation > phosphatidylinositol and inositol phosphate system > degradation (20); Multi-process regulation > phosphatidylinositol and inositol phosphate system > phosphatidylinositol 3,5-bisphosphate signalling (10)

Multi-process regulation > phosphatidylinositol and inositol phosphate system > biosynthesis (37):
spipo0g0120700, spipo0g0170700, spipo10g0038500, spipo11g0010100, spipo11g0062000, spipo13g0013100, spipo14g0027200, spipo15g0009300, spipo15g0023300, spipo15g0025200, spipo15g0031800, spipo16g0041800, spipo17g0006800, spipo19g0014700, spipo19g0030800, spipo1g0008100, spipo20g0028300, spipo21g0023200, spipo24g0005400, spipo24g0013600, spipo24g0013700, spipo25g0009900, spipo25g0018100, spipo26g0028000, spipo2g0059600,
spipo2g0107600, spipo30g0005100, spipo3g0023600, spipo3g0062200, spipo4g0007200, spipo4g0013100, spipo4g0070700, spipo6g0017300, spipo6g0046900, spipo7g0049200, spipo7g0055700, spipo9g0022900

Multi-process regulation > phosphatidylinositol and inositol phosphate system > degradation (20):
spipo19g0007800, spipo0g0034000, spipo20g0008300, spipo15g0038900, spipo9g0004100, spipo14g0005800, spipo7g0053500, spipo23g0035400, spipo2g0031500, spipo2g0074300, spipo0g0039600, spipo3g0058700, spipo2g0093300, spipo3g0091200, spipo15g0039000, spipo0g0010900, spipo4g0005500, spipo15g0038700, spipo6g0066100, spipo1g0056600

Multi-process regulation > phosphatidylinositol and inositol phosphate system > phosphatidylinositol 3,5-bisphosphate signalling (10):
- spipo0g0034600
- spipo13g0030000
- spipo14g0028000
- spipo20g0006500
- spipo20g0015300
- spipo26g0028800
- spipo2g0021400
- spipo7g0041300
- spipo7g0053500
- spipo9g0043700
